Glutamate metabolism in Vibrio natriegens NBRC 15636 = ATCC 14048 = DSM 759
Subsystem of Vibrio-natriegens-ATCC_14048-M9 (27410/27410-2020-group-project-group-7_vibrio-natriegens), a genome-scale metabolic model of Vibrio natriegens NBRC 15636 = ATCC 14048 = DSM 759. It holds 6 reactions and 11 genes.
The model file names no subsystems; reactions are grouped by the subsystem or pathway that their identifiers have in BiGG, VMH, KEGG or MetaCyc, so a group may be only a fragment of its pathway.

- L-Glutamine + H2O => L-Glutamate + Ammonium in the periplasm. Glutaminase (EC 6.3.5.5), encoded by WP_020334548.1.
- ATP + L-Glutamate + Ammonium => ADP + L-Glutamine + H+ + Phosphate in the cytosol. Glutamine synthetase (EC 6.3.1.2), encoded by WP_014230521.1 or WP_020336398.1.
- L-Glutamine + H2O => L-Glutamate + Ammonium in the cytosol. Glutaminase (EC 6.3.5.5), encoded by WP_014233039.1 or WP_020335521.1.
- L-Glutamate + H2O + NAD+ => 2-Oxoglutarate + H+ + NADH + Ammonium in the cytosol. Glutamate dehydrogenase  NAD (EC 1.4.1.4), encoded by WP_014231888.1.
- 2-Oxoglutarate + L-Glutamine + H+ + NADH => 2 L-Glutamate + NAD+ in the cytosol. Glutamate synthase  NADH2 (EC 1.4.1.14), encoded by WP_020334779.1.
- 2-Oxoglutarate + L-Glutamine + H+ + NADPH => 2 L-Glutamate + NADP+ in the cytosol. Glutamate synthase (NADPH) (EC 1.4.1.13), encoded by WP_014230821.1 or WP_020334779.1 or WP_020335903.1 or (WP_014230821.1 and WP_020335901.1) or (WP_014230823.1 and WP_020335903.1).